A KEGG organism pathway
Organism: Geotrypetes seraphini (Gaboon caecilian) (Eukaryotes > Animals > Amphibians > Gymnophiona)
Derived from the reference map by orthology, which does not show that the pathway is active here.

## Reaction sequence 1 (genes listed for only part of it)
1) D-Glucose 1-phosphate => UDP-glucose. UTP + D-Glucose 1-phosphate <=> Diphosphate + UDP-glucose (R00289, EC 2.7.7.9). Catalysed by UTP--glucose-1-phosphate uridylyltransferase: UGP2 (117356598).
2) UDP-glucose => Amylose. UDP-glucose + Amylose <=> UDP + Amylose (R00292, EC 2.4.1.11). Catalysed by glycogen synthase: GYS1 (117368400); glycogenin: 117352502, GYG2 (117362885), GYG1 (117366911).
3) From the substrate of step 1: D-Glucose 1-phosphate => ADP-glucose. Reaction R00948. No gene is listed for this step.
4) ADP-glucose => Amylose. Reaction R02421. No gene is listed for this step.
5) Amylose <=> Starch (R02110, EC 2.4.1.18). Catalysed by 1,4-alpha-glucan branching enzyme: GBE1 (117354446).

## Reaction sequence 2
1) Starch => D-Glucose 1-phosphate. Starch + Orthophosphate <=> Amylose + D-Glucose 1-phosphate (R02111, EC 2.4.1.1). Catalysed by glycogen phosphorylase: PYGB (117357469), PYGL (117363726), PYGM (117365187); glycogen debranching enzyme: AGL (117346563).
2) D-Glucose 1-phosphate <=> D-Glucose 6-phosphate (R08639, EC 5.4.2.2). Catalysed by phosphoglucomutase: PGM1 (117346435).

## Further reactions
  D-Glucose => D-Glucose 6-phosphate. ATP + D-Glucose <=> ADP + D-Glucose 6-phosphate (R00299, EC 2.7.1.1, 2.7.1.2). Catalysed by hexokinase: 117359534, 117359850, HK2 (117362136); glucokinase: GCK (117362228).
  D-Glucose 6-phosphate => D-Glucose. D-Glucose 6-phosphate + H2O <=> D-Glucose + Orthophosphate (R00303, EC 3.1.3.9). Catalysed by glucose-6-phosphatase: 117347676, 117347737, G6PC3 (117347875).
  alpha,alpha-Trehalose => D-Glucose. alpha,alpha-Trehalose + H2O <=> 2 D-Glucose (R00010, EC 3.2.1.28). Catalysed by alpha,alpha-trehalase: TREH (117347506).
  D-Glucose 6-phosphate <=> D-Fructose 6-phosphate (R00771, EC 5.3.1.9). Catalysed by glucose-6-phosphate isomerase: GPI (117359950).
  D-Glucose 1-phosphate => alpha-D-Glucose 1,6-bisphosphate. 3-Phospho-D-glyceroyl phosphate + D-Glucose 1-phosphate <=> 3-Phospho-D-glycerate + alpha-D-Glucose 1,6-bisphosphate (R01660, EC 2.7.1.106). Catalysed by glucose-1,6-bisphosphate synthase: PGM2L1 (117362339).
  Cellobiose => D-Glucose. Cellobiose + H2O <=> 2 D-Glucose (R00306, EC 3.2.1.21). Catalysed by beta-glucosidase: 117365777; beta-glucosidase: LCTL (117362299).
  Cellodextrin => Cellobiose + D-Glucose. Cellodextrin + (n-2) H2O <=> (n-2) D-Glucose + Cellobiose (R02887, EC 3.2.1.21). Catalysed by beta-glucosidase: 117365777; beta-glucosidase: LCTL.
  Starch => D-Glucose. Starch + H2O <=> D-Glucose + Starch (R01790, EC 3.2.1.3). Catalysed by maltase-glucoamylase: SI (117366338).
  Starch <=> Dextrin + Maltose (R02112, EC 3.2.1.1). Catalysed by alpha-amylase: 117346544, 117346550.
  Maltose => D-Glucose. Maltose + H2O <=> 2 D-Glucose (R00028, EC 3.2.1.20). Catalysed by maltase-glucoamylase: SI; lysosomal alpha-glucosidase: GAA (117368209), 117368825; neutral alpha-glucosidase C: GANC (117363873).
  Dextrin => D-Glucose. Dextrin + H2O <=> D-Glucose + Dextrin (R01791, EC 3.2.1.3). Catalysed by maltase-glucoamylase: SI.
  Maltodextrin => Maltose. Maltodextrin + H2O <=> Maltose (R11262, EC 3.2.1.1). Catalysed by alpha-amylase: 117346544, 117346550.
  UDP-glucose => D-Glucose 1-phosphate. UDP-glucose + H2O <=> UMP + D-Glucose 1-phosphate (R00287, EC 3.6.1.9). Catalysed by ectonucleotide pyrophosphatase/phosphodiesterase family member 1/3: ENPP1 (117356837), ENPP3 (117357549).
  Sucrose => D-Glucose + D-Fructose. Sucrose + H2O <=> D-Fructose + D-Glucose (R00801, EC 3.2.1.20). Catalysed by maltase-glucoamylase: SI; lysosomal alpha-glucosidase: GAA, 117368825; neutral alpha-glucosidase C: GANC.
  D-Fructose => D-Fructose 6-phosphate. ATP + D-Fructose <=> ADP + D-Fructose 6-phosphate (R00760, EC 2.7.1.1). Catalysed by hexokinase: 117359534, 117359850, HK2.
  beta-D-Glucoside => D-Glucose. beta-D-Glucoside + H2O <=> D-Glucose + ROH (R03527, EC 3.2.1.21). Catalysed by beta-glucosidase: 117365777; beta-glucosidase: LCTL.

## Other genes on the map
  PGM2 (117361950): phosphoglucomutase-2 [K15779; EC 5.4.2.2, 5.4.2.7]

This pathway is Starch and sucrose metabolism - Geotrypetes seraphini (Gaboon caecilian).
KEGG pathway gsh00500
Class: Metabolism > Carbohydrate metabolism

## Modules complete in this genome
  Glycogen degradation, glycogen => glucose-6P (M00855)
  Glycogen biosynthesis, glucose-1P => glycogen/starch (M00854)
